Myo-inositol biosynthesis in Fonsecaea nubica

Class: Polyol metabolism. Proteins placed by automatic annotation (unreviewed entries).

Sub-pathway: myo-inositol from D-glucose 6-phosphate
Step 1 of 2: inositol-3-phosphate synthase (EC 5.5.1.4). Genes: AYO20_07082 (A0A178CXH7)
  D-glucose 6-phosphate = 1D-myo-inositol 3-phosphate [RHEA:10716]
Step 2 of 2: inositol-phosphate phosphatase (EC 3.1.3.25). Genes: AYO20_02331 (A0A178D9J0)
  a myo-inositol phosphate + H2O = myo-inositol + phosphate [RHEA:24056]
